A KEGG organism pathway
Organism: Actinobacillus genomosp. 1 (Prokaryotes > Bacteria > other Gammaproteobacteria > Actinobacillus)
Derived from the reference map by orthology, which does not show that the pathway is active here.

## Reaction sequence 1
1. beta-D-Glucose 6-phosphate => D-Glucono-1,5-lactone 6-phosphate. beta-D-Glucose 6-phosphate + NADP+ <=> D-Glucono-1,5-lactone 6-phosphate + NADPH + H+ (R02736, EC 1.1.1.363, 1.1.1.49). Catalysed by glucose-6-phosphate 1-dehydrogenase: zwf (NYR63_06935). Alternatively: beta-D-Glucose 6-phosphate + NAD+ <=> D-Glucono-1,5-lactone 6-phosphate + NADH + H+ (R10907, EC 1.1.1.363). Catalysed by glucose-6-phosphate 1-dehydrogenase: zwf.
2. D-Glucono-1,5-lactone 6-phosphate => 6-Phospho-D-gluconate. D-Glucono-1,5-lactone 6-phosphate + H2O <=> 6-Phospho-D-gluconate (R02035, EC 3.1.1.31). Catalysed by 6-phosphogluconolactonase: pgl (NYR63_06930).
3. 6-Phospho-D-gluconate => D-Ribulose 5-phosphate. 6-Phospho-D-gluconate + NADP+ <=> D-Ribulose 5-phosphate + CO2 + NADPH + H+ (R01528, EC 1.1.1.44). Catalysed by 6-phosphogluconate dehydrogenase: gnd (NYR63_06910). Alternatively: 6-Phospho-D-gluconate + NAD+ <=> D-Ribulose 5-phosphate + CO2 + NADH + H+ (R10221, EC 1.1.1.343). Catalysed by 6-phosphogluconate dehydrogenase: gnd.
4. D-Ribulose 5-phosphate <=> D-Xylulose 5-phosphate (R01529, EC 5.1.3.1). Catalysed by ribulose-phosphate 3-epimerase: rpe (NYR63_09980).
5. From the product of step 3: D-Ribulose 5-phosphate <=> D-Ribose 5-phosphate. D-Ribose 5-phosphate <=> D-Ribulose 5-phosphate (R01056, EC 5.3.1.6). Catalysed by ribose 5-phosphate isomerase A: rpiA (NYR63_07685).
6. D-Ribose 5-phosphate + D-Xylulose 5-phosphate <=> Sedoheptulose 7-phosphate + D-Glyceraldehyde 3-phosphate. Sedoheptulose 7-phosphate + D-Glyceraldehyde 3-phosphate <=> D-Ribose 5-phosphate + D-Xylulose 5-phosphate (R01641, EC 2.2.1.1). Catalysed by transketolase: tkt (NYR63_05200).
7. Sedoheptulose 7-phosphate + D-Glyceraldehyde 3-phosphate <=> D-Erythrose 4-phosphate + D-Fructose 6-phosphate (R08575, EC 2.2.1.2). Catalysed by transaldolase: tal (NYR63_00310).
8. D-Erythrose 4-phosphate + D-Xylulose 5-phosphate <=> D-Fructose 6-phosphate + D-Glyceraldehyde 3-phosphate. D-Fructose 6-phosphate + D-Glyceraldehyde 3-phosphate <=> D-Erythrose 4-phosphate + D-Xylulose 5-phosphate (R01067, EC 2.2.1.1). Catalysed by transketolase: tkt.
9. D-Fructose 6-phosphate <=> alpha-D-Glucose 6-phosphate. alpha-D-Glucose 6-phosphate <=> D-Fructose 6-phosphate (R13199, EC 5.3.1.9). Catalysed by glucose-6-phosphate isomerase: pgi (NYR63_05900).
10. alpha-D-Glucose 6-phosphate <=> beta-D-Glucose 6-phosphate (R02739, EC 5.3.1.9). Catalysed by glucose-6-phosphate isomerase: pgi.

## Reaction sequence 2 (genes listed for only part of it)
1. D-Ribulose 5-phosphate + Formaldehyde <=> D-arabino-Hex-3-ulose 6-phosphate. Reaction R05338. No gene is listed for this step.
2. D-arabino-Hex-3-ulose 6-phosphate <=> D-Fructose 6-phosphate. Reaction R05339. No gene is listed for this step.
3. D-Fructose 6-phosphate => D-Fructose 1,6-bisphosphate. ATP + D-Fructose 6-phosphate <=> ADP + D-Fructose 1,6-bisphosphate (R00756, EC 2.7.1.11). Catalysed by 6-phosphofructokinase 1: pfkA (NYR63_05835).
4. D-Fructose 1,6-bisphosphate <=> D-Glyceraldehyde 3-phosphate. D-Fructose 1,6-bisphosphate <=> Glycerone phosphate + D-Glyceraldehyde 3-phosphate (R01068, EC 4.1.2.13). Catalysed by fructose-bisphosphate aldolase, class II: fbaA (NYR63_06580).

## Further reactions
2-Dehydro-3-deoxy-6-phospho-D-gluconate <=> D-Glyceraldehyde 3-phosphate + Pyruvate (R05605, EC 4.1.2.14). Catalysed by 2-dehydro-3-deoxyphosphogluconate aldolase / (4S)-4-hydroxy-2-oxoglutarate aldolase: NYR63_01300.
D-Ribose 5-phosphate <=> 5-Phospho-alpha-D-ribose 1-diphosphate. ATP + D-Ribose 5-phosphate <=> AMP + 5-Phospho-alpha-D-ribose 1-diphosphate (R01049, EC 2.7.6.1). Catalysed by ribose-phosphate pyrophosphokinase: NYR63_04080.
2-Dehydro-3-deoxy-D-gluconate => 2-Dehydro-3-deoxy-6-phospho-D-gluconate. ATP + 2-Dehydro-3-deoxy-D-gluconate <=> ADP + 2-Dehydro-3-deoxy-6-phospho-D-gluconate (R01541, EC 2.7.1.45). Catalysed by 2-dehydro-3-deoxygluconokinase: NYR63_01295.
D-Fructose 1,6-bisphosphate => D-Fructose 6-phosphate. D-Fructose 1,6-bisphosphate + H2O <=> D-Fructose 6-phosphate + Orthophosphate (R00762, EC 3.1.3.11). Catalysed by fructose-1,6-bisphosphatase II: glpX (NYR63_03235); fructose-1,6-bisphosphatase I: fbp (NYR63_07535).
alpha-D-Glucose 6-phosphate <=> beta-D-Fructose 6-phosphate (R02740, EC 5.3.1.9). Catalysed by glucose-6-phosphate isomerase: pgi.
D-Gluconic acid => 6-Phospho-D-gluconate. ATP + D-Gluconic acid <=> ADP + 6-Phospho-D-gluconate (R01737, EC 2.7.1.12). Catalysed by gluconokinase: NYR63_09005.
D-Ribose <=> D-Ribose 5-phosphate. ATP + D-Ribose <=> ADP + D-Ribose 5-phosphate (R01051, EC 2.7.1.15). Catalysed by ribokinase: rbsK (NYR63_09040).
2-Deoxy-D-ribose 5-phosphate <=> D-Glyceraldehyde 3-phosphate. 2-Deoxy-D-ribose 5-phosphate <=> D-Glyceraldehyde 3-phosphate + Acetaldehyde (R01066, EC 4.1.2.4). Catalysed by deoxyribose-phosphate aldolase: deoC (NYR63_01315).
Deoxyribose <=> 2-Deoxy-D-ribose 5-phosphate. 2-Deoxy-D-ribose 5-phosphate + ADP <=> Deoxyribose + ATP (R02750, EC 2.7.1.15). Catalysed by ribokinase: rbsK.
D-Glucose => D-Glucono-1,5-lactone. D-Glucose + Ubiquinone <=> D-Glucono-1,5-lactone + Ubiquinol (R06620, EC 1.1.5.2). Catalysed by quinoprotein glucose dehydrogenase: NYR63_06255.

The pathway described above: Pentose phosphate pathway - Actinobacillus genomosp. 1
KEGG pathway agp00030
Class: Metabolism > Carbohydrate metabolism

The pentose phosphate pathway is a process of glucose turnover that produces NADPH as reducing equivalents and pentoses as essential parts of nucleotides. There are two different phases in the pathway. One is irreversible oxidative phase in which glucose-6P is converted to ribulose-5P by oxidative decarboxylation, and NADPH is generated. The other is reversible non-oxidative phase in which phosphorylated sugars are interconverted to generate xylulose-5P, ribulose-5P, and ribose-5P. Phosphoribosyl pyrophosphate (PRPP) formed from ribose-5P is an activated compound used in the biosynthesis of histidine and purine/pyrimidine nucleotides. This pathway map also shows the Entner-Doudoroff pathway where 6-P-gluconate is dehydrated and then cleaved into pyruvate and glyceraldehyde-3P.

## Modules complete in this genome
Pentose phosphate pathway (Pentose phosphate cycle) (M00004)
PRPP biosynthesis, ribose-5P => PRPP (M00005)
Pentose phosphate pathway, oxidative phase, glucose-6P => ribulose-5P (M00006)
Pentose phosphate pathway, non-oxidative phase, fructose-6P => ribose-5P (M00007)
